Organism: Triticum aestivum
Source: MapMan bin assignment (PLAZA 5.0)

Genes assigned to this bin (3):
- LOC123156793 (alpha-mannosidase 2)
- LOC123165270 (alpha-mannosidase 2)
- LOC123149332 (alpha-mannosidase 2)

MapMan bin: Protein modification > glycosylation > N-linked glycosylation > complex N-glycan maturation > class-II alpha-mannosidase II
Identifier: 18.1.1.6.4
Parent bin: Protein modification > glycosylation > N-linked glycosylation > complex N-glycan maturation
